# Protein export - Mangrovibacillus cuniculi
KEGG pathway mcui03060
Organism: Mangrovibacillus cuniculi (Prokaryotes > Bacteria > Bacilli > Mangrovibacillus)
The steps and any description are KEGG's general ones. This genome's genes are matched to them by orthology.
Class: Genetic Information Processing > Folding, sorting and degradation

[Genes]
* secY (G8O30_14470): preprotein translocase subunit SecY [K03076]
* secE (G8O30_14290): preprotein translocase subunit SecE [K03073]
* secG (G8O30_11025): preprotein translocase subunit SecG [K03075]
* secDF (G8O30_08600): protein translocase subunit SecDF [K12257]
* yajC (G8O30_08625): preprotein translocase subunit YajC [K03210]
* yidC (G8O30_13650): YidC family membrane integrase SpoIIIJ [K03217]
* secA (G8O30_11315): preprotein translocase subunit SecA [K03070; EC 7.4.2.8]
* secA2 (G8O30_11515): accessory Sec system translocase SecA2 [K03070; EC 7.4.2.8]
* ffh (G8O30_04750): signal recognition particle protein [K03106; EC 3.6.5.4]
* ffs (G8O30_13795): signal recognition particle sRNA large type [K01983]
* ftsY (G8O30_04740): signal recognition particle-docking protein FtsY [K03110]
* tatA (G8O30_00990): twin-arginine translocase TatA/TatE family subunit [K03116]
* G8O30_02745: twin-arginine translocase TatA/TatE family subunit [K03116]
* G8O30_15415: twin-arginine translocase TatA/TatE family subunit [K03116]
* tatC (G8O30_00995): twin-arginine translocase subunit TatC [K03118]
* tatC (G8O30_15420): twin-arginine translocase subunit TatC [K03118]
* lepB (G8O30_03135): signal peptidase I [K03100; EC 3.4.21.89]
* lepB (G8O30_04785): signal peptidase I [K03100; EC 3.4.21.89]
* lspA (G8O30_04520): lipoprotein signal peptidase [K03101; EC 3.4.23.36]
* G8O30_03890: signal peptidase I [K13280; EC 3.4.21.89]
